MapMan bin: Multi-process regulation > UPR (Unfolded Protein Response) signalling > IRE1-bZIP60 pathway > bifunctional protein kinase and ribonuclease (IRE1)
Species: Olea europaea
Database: MapMan bin assignment (PLAZA 5.0)
Identifier: 27.11.1.1
Parent bin: Multi-process regulation > UPR (Unfolded Protein Response) signalling > IRE1-bZIP60 pathway

Genes assigned to this bin (3):
- Oeu004299.1
- Oeu021990.1
- Oeu035852.2
